Target: Ltf
Organism: Mus musculus (translated from human by orthology)
Evidence: text mining, prediction, high-throughput screens or automatic expansion of pathway diagrams; not curated as such by hand
Identifier: P08071
Protein name: Lactotransferrin

Text-mined or predicted regulation:
- Klf5 (Krueppel-like factor 5) induces transcription of Ltf [ExTRI; PMID 10572182]
- Ncoa1 (Nuclear receptor coactivator 1) induces transcription of Ltf [GEREDB; PMID 15525592]
- Ncoa3 induces transcription of Ltf [GEREDB; PMID 15525592]
- Nr5a1 (Steroidogenic factor 1) induces transcription of Ltf [GEREDB; PMID 11756570]
- Pgr (Progesterone receptor) represses transcription of Ltf [GEREDB; PMID 10727250]
- Rel induces transcription of Ltf [ExTRI; PMID 20155437]
- Stat5a (Signal transducer and activator of transcription 5A) induces transcription of Ltf [ExTRI; PMID 9666128]
- Supt20 induces transcription of Ltf [ExTRI; PMID 9516153]
- Transcription factors without a cited paper, each regulates transcription of Ltf: Ctcf, Foxp1, Gata3, Hnf4a [PAZAR, DoRothEA confidence D]; Sox2, Tal1 [HOCOMOCO, PAZAR, DoRothEA confidence C]; Spi1 [RegNetwork, TRED, DoRothEA confidence D]